Organism: Chryseobacterium cheonjiense. Proteins placed by automatic annotation (unreviewed entries).

Sub-pathway: N(2)-acetyl-L-ornithine from L-glutamate
Step 2 of 4: acetylglutamate kinase (EC 2.7.2.8). Genes: argB (HHL20_04675, A0A7Y0FHW3)
  N-acetyl-L-glutamate + ATP = N-acetyl-L-glutamyl 5-phosphate + ADP [RHEA:14629]
Step 3 of 4: N-acetyl-gamma-glutamyl-phosphate reductase (EC 1.2.1.38). Genes: argC (HHL20_04660, A0A7Y0A4M4)
  N-acetyl-L-glutamate 5-semialdehyde + phosphate + NADP(+) = N-acetyl-L-glutamyl 5-phosphate + NADPH + H(+) [RHEA:21588]

Sub-pathway: carbamoyl phosphate from bicarbonate
Step 1 of 1: carbamoyl-phosphate synthase (glutamine-hydrolyzing) (EC 6.3.5.5). Genes: carA (HHL20_04700, A0A7Y0A4P6)
  hydrogencarbonate + L-glutamine + 2 ATP + H2O = carbamoyl phosphate + L-glutamate + 2 ADP + phosphate + 2 H(+) [RHEA:18633]
  L-glutamine + H2O = L-glutamate + NH4(+) [RHEA:15889]
Step 1 of 1: carbamoyl-phosphate synthase (glutamine-hydrolyzing) (EC 6.3.5.5); carbamoyl-phosphate synthase (ammonia) (EC 6.3.4.16). Genes: carB (HHL20_04705, A0A7Y0A4X2)
  hydrogencarbonate + L-glutamine + 2 ATP + H2O = carbamoyl phosphate + L-glutamate + 2 ADP + phosphate + 2 H(+) [RHEA:18633]
  hydrogencarbonate + NH4(+) + 2 ATP = carbamoyl phosphate + 2 ADP + phosphate + 2 H(+) [RHEA:18029]

Sub-pathway: L-arginine from L-ornithine and carbamoyl phosphate
Step 3 of 3: argininosuccinate lyase (EC 4.3.2.1). Genes: argH (HHL20_04685, A0A7Y0FHY0)
  2-(N(omega)-L-arginino)succinate = fumarate + L-arginine [RHEA:24020]

Not placed at a step:
Member: N-succinylornithine carbamoyltransferase (EC 2.1.3.11). Genes: argF' (HHL20_04670, A0A7Y0FHR1)
  N(2)-succinyl-L-ornithine + carbamoyl phosphate = N(2)-succinyl-L-citrulline + phosphate + H(+) [RHEA:25884]
Other members. Genes: HHL20_04655 (A0A7Y0A4V0)

Pathway: L-arginine biosynthesis (amino-acid biosynthesis) in Chryseobacterium cheonjiense.
